TRNA-queuosine biosynthesis in Lactonifactor longoviformis DSM 17459

Class: tRNA modification. Proteins placed by automatic annotation (unreviewed entries).

Member: tRNA-guanosine(34) preQ1 transglycosylase (EC 2.4.2.29). Genes: tgt (SAMN02745158_02974, A0A1M4ZYY0)
  7-aminomethyl-7-carbaguanine + guanosine(34) in tRNA = 7-aminomethyl-7-carbaguanosine(34) in tRNA + guanine [RHEA:24104]
Member: S-adenosylmethionine:tRNA ribosyltransferase-isomerase (EC 2.4.99.17). Genes: queA (SAMN02745158_01796, A0A1M4WYX8)
  7-aminomethyl-7-carbaguanosine(34) in tRNA + S-adenosyl-L-methionine = epoxyqueuosine(34) in tRNA + adenine + L-methionine + 2 H(+) [RHEA:32155]
Member: epoxyqueuosine reductase (EC 1.17.99.6). Genes: queH (SAMN02745158_02916, A0A1M4ZV86)
  epoxyqueuosine(34) in tRNA + AH2 = queuosine(34) in tRNA + A + H2O [RHEA:32159]
